Glycolysis / Gluconeogenesis - Polaromonas sp. JS666
KEGG pathway pol00010
Organism: Polaromonas sp. JS666 (Prokaryotes > Bacteria > Betaproteobacteria > Polaromonas)
Derived from the reference map by orthology, which does not show that the pathway is active here.
Class: Metabolism > Carbohydrate metabolism

Glycolysis is the process of converting glucose into pyruvate and generating small amounts of ATP (energy) and NADH (reducing power). It is a central pathway that produces important precursor metabolites: six-carbon compounds of glucose-6P and fructose-6P and three-carbon compounds of glycerone-P, glyceraldehyde-3P, glycerate-3P, phosphoenolpyruvate, and pyruvate. Acetyl-CoA, another important precursor metabolite, is produced by oxidative decarboxylation of pyruvate. When the enzyme genes of this pathway are examined in completely sequenced genomes, the reaction steps of three-carbon compounds from glycerone-P to pyruvate form a conserved core module, which is found in almost all organisms and which sometimes contains operon structures in bacterial genomes. Gluconeogenesis is a synthesis pathway of glucose from noncarbohydrate precursors. It is essentially a reversal of glycolysis with minor variations of alternative paths.

## Glycolysis (Embden-Meyerhof pathway), glucose => pyruvate (module M00001, complete in this genome)
1) alpha-D-Glucose => alpha-D-Glucose 6-phosphate. ATP + alpha-D-Glucose <=> ADP + alpha-D-Glucose 6-phosphate (R01786, EC 2.7.1.2). Catalysed by glucokinase: Bpro_4084.
2) alpha-D-Glucose 6-phosphate <=> D-Fructose 6-phosphate (R13199, EC 5.3.1.9). Catalysed by glucose-6-phosphate isomerase: Bpro_0753.
3) D-Fructose 6-phosphate => D-Fructose 1,6-bisphosphate. ATP + D-Fructose 6-phosphate <=> ADP + D-Fructose 1,6-bisphosphate (R00756, EC 2.7.1.11). Catalysed by 6-phosphofructokinase 2: Bpro_2756.
4) D-Fructose 1,6-bisphosphate <=> Glycerone phosphate + D-Glyceraldehyde 3-phosphate (R01068, EC 4.1.2.13). Catalysed by fructose-bisphosphate aldolase, class I: Bpro_4741; fructose-bisphosphate aldolase, class II: Bpro_4630.
5) Glycerone phosphate <=> D-Glyceraldehyde 3-phosphate. D-Glyceraldehyde 3-phosphate <=> Glycerone phosphate (R01015, EC 5.3.1.1). Catalysed by triosephosphate isomerase (TIM): Bpro_3258.
6) D-Glyceraldehyde 3-phosphate <=> 3-Phospho-D-glyceroyl phosphate. D-Glyceraldehyde 3-phosphate + Orthophosphate + NAD+ <=> 3-Phospho-D-glyceroyl phosphate + NADH + H+ (R01061, EC 1.2.1.12). Catalysed by glyceraldehyde 3-phosphate dehydrogenase (phosphorylating): Bpro_4826.
7) 3-Phospho-D-glyceroyl phosphate <=> 3-Phospho-D-glycerate. ATP + 3-Phospho-D-glycerate <=> ADP + 3-Phospho-D-glyceroyl phosphate (R01512, EC 2.7.2.3). Catalysed by phosphoglycerate kinase: Bpro_4635.
8) 3-Phospho-D-glycerate <=> 2-Phospho-D-glycerate. 2-Phospho-D-glycerate <=> 3-Phospho-D-glycerate (R01518, EC 5.4.2.11). Catalysed by 2,3-bisphosphoglycerate-dependent phosphoglycerate mutase: Bpro_0886; 2,3-bisphosphoglycerate-dependent phosphoglycerate mutase: Bpro_4091.
9) 2-Phospho-D-glycerate <=> Phosphoenolpyruvate. 2-Phospho-D-glycerate <=> Phosphoenolpyruvate + H2O (R00658, EC 4.2.1.11). Catalysed by enolase 1/2/3: Bpro_3184.
10) Phosphoenolpyruvate => Pyruvate. ATP + Pyruvate <=> ADP + Phosphoenolpyruvate (R00200, EC 2.7.1.40). Catalysed by pyruvate kinase: Bpro_4634.

## Gluconeogenesis, oxaloacetate => fructose-6P (module M00003, complete in this genome)
1) Oxaloacetate => Phosphoenolpyruvate. GTP + Oxaloacetate <=> GDP + Phosphoenolpyruvate + CO2 (R00431, EC 4.1.1.32). Catalysed by phosphoenolpyruvate carboxykinase (GTP): Bpro_0160. Alternatively: ITP + Oxaloacetate <=> IDP + Phosphoenolpyruvate + CO2 (R00726, EC 4.1.1.32). Catalysed by phosphoenolpyruvate carboxykinase (GTP): Bpro_0160.
2) Phosphoenolpyruvate <=> 2-Phospho-D-glycerate. Reaction R00658 (Bpro_3184), as in step 9 of module M00001.
3) 2-Phospho-D-glycerate <=> 3-Phospho-D-glycerate. Reaction R01518 (Bpro_0886, Bpro_4091), as in step 8 of module M00001.
4) 3-Phospho-D-glycerate <=> 3-Phospho-D-glyceroyl phosphate. Reaction R01512 (Bpro_4635), as in step 7 of module M00001.
5) 3-Phospho-D-glyceroyl phosphate <=> D-Glyceraldehyde 3-phosphate. Reaction R01061 (Bpro_4826), as in step 6 of module M00001.
6) D-Glyceraldehyde 3-phosphate <=> Glycerone phosphate. Reaction R01015 (Bpro_3258), as in step 5 of module M00001.
7) Glycerone phosphate + D-Glyceraldehyde 3-phosphate <=> D-Fructose 1,6-bisphosphate. Reaction R01068 (Bpro_4741, Bpro_4630), as in step 4 of module M00001.
8) D-Fructose 1,6-bisphosphate => D-Fructose 6-phosphate. D-Fructose 1,6-bisphosphate + H2O <=> D-Fructose 6-phosphate + Orthophosphate (R00762, EC 3.1.3.11). Catalysed by fructose-1,6-bisphosphatase I: Bpro_1586.

## Pyruvate oxidation, pyruvate => acetyl-CoA (module M00307, complete in this genome)
1) Pyruvate + Thiamin diphosphate => 2-(alpha-Hydroxyethyl)thiamine diphosphate. Pyruvate + Thiamin diphosphate <=> 2-(alpha-Hydroxyethyl)thiamine diphosphate + CO2 (R00014, EC 1.2.4.1). Catalysed by pyruvate dehydrogenase E1 component subunit alpha: Bpro_0762; pyruvate dehydrogenase E1 component subunit beta: Bpro_0763; pyruvate dehydrogenase E1 component: Bpro_3831, Bpro_2672.
2) 2-(alpha-Hydroxyethyl)thiamine diphosphate + Enzyme N6-(lipoyl)lysine <=> [Dihydrolipoyllysine-residue acetyltransferase] S-acetyldihydrolipoyllysine + Thiamin diphosphate (R03270, EC 1.2.4.1). Catalysed by pyruvate dehydrogenase E1 component subunit alpha: Bpro_0762; pyruvate dehydrogenase E1 component subunit beta: Bpro_0763; pyruvate dehydrogenase E1 component: Bpro_3831, Bpro_2672.
3) [Dihydrolipoyllysine-residue acetyltransferase] S-acetyldihydrolipoyllysine <=> Acetyl-CoA + Enzyme N6-(dihydrolipoyl)lysine. Acetyl-CoA + Enzyme N6-(dihydrolipoyl)lysine <=> CoA + [Dihydrolipoyllysine-residue acetyltransferase] S-acetyldihydrolipoyllysine (R02569, EC 2.3.1.12). Catalysed by pyruvate dehydrogenase E2 component (dihydrolipoyllysine-residue acetyltransferase): Bpro_2671, Bpro_0764.
* Alternative to steps 1-3: Pyruvate => Acetyl-CoA. Pyruvate + CoA + NAD+ <=> Acetyl-CoA + CO2 + NADH + H+ (R00209, EC 1.2.1.104). Catalysed by pyruvate dehydrogenase E1 component subunit alpha: Bpro_0762; pyruvate dehydrogenase E1 component subunit beta: Bpro_0763; pyruvate dehydrogenase E1 component: Bpro_3831, Bpro_2672; dihydrolipoyl dehydrogenase: Bpro_2622, Bpro_2669; pyruvate dehydrogenase E2 component (dihydrolipoyllysine-residue acetyltransferase): Bpro_2671, Bpro_0764.
4) Enzyme N6-(dihydrolipoyl)lysine <=> Enzyme N6-(lipoyl)lysine. Enzyme N6-(dihydrolipoyl)lysine + NAD+ <=> Enzyme N6-(lipoyl)lysine + NADH + H+ (R07618, EC 1.8.1.4). Catalysed by dihydrolipoyl dehydrogenase: Bpro_2622, Bpro_2669.

## Further reactions
* alpha-D-Glucose <=> beta-D-Glucose (R01602, EC 5.1.3.3). Catalysed by aldose 1-epimerase: Bpro_3100.
* beta-D-Glucose => beta-D-Glucose 6-phosphate. ATP + beta-D-Glucose <=> ADP + beta-D-Glucose 6-phosphate (R01600, EC 2.7.1.2). Catalysed by glucokinase: Bpro_4084.
* alpha-D-Glucose 6-phosphate <=> beta-D-Glucose 6-phosphate (R02739, EC 5.1.3.15, 5.3.1.9). Catalysed by glucose-6-phosphate 1-epimerase: Bpro_4014; glucose-6-phosphate isomerase: Bpro_0753.
* alpha-D-Glucose 6-phosphate <=> beta-D-Fructose 6-phosphate (R02740, EC 5.3.1.9). Catalysed by glucose-6-phosphate isomerase: Bpro_0753.
* Pyruvate <=> Phosphoenolpyruvate. ATP + Pyruvate + H2O <=> AMP + Phosphoenolpyruvate + Orthophosphate (R00199, EC 2.7.9.2). Catalysed by pyruvate, water dikinase: Bpro_3042, Bpro_2757.
* Acetate => Acetyl-CoA. ATP + Acetate + CoA <=> AMP + Diphosphate + Acetyl-CoA (R00235, EC 6.2.1.1). Catalysed by acetyl-CoA synthetase: Bpro_1590, Bpro_2049, Bpro_0761, Bpro_3358.
* Acetaldehyde <=> Acetate. Acetaldehyde + NAD+ + H2O <=> Acetate + NADH + H+ (R00710, EC 1.2.1.3). Catalysed by aldehyde dehydrogenase (NAD+): Bpro_5303, Bpro_2290, Bpro_0091, Bpro_0055, Bpro_2450.
* Acetaldehyde <=> Acetate. Acetaldehyde + NADP+ + H2O <=> Acetate + NADPH + H+ (R00711, EC 1.2.1.-). Catalysed by aldehyde dehydrogenase: Bpro_4570.
* Ethanol <=> Acetaldehyde. Ethanol + NAD+ <=> Acetaldehyde + NADH + H+ (R00754, EC 1.1.1.1). Catalysed by S-(hydroxymethyl)glutathione dehydrogenase / alcohol dehydrogenase: Bpro_3129; alcohol dehydrogenase, propanol-preferring: Bpro_5563, Bpro_1201.

## Modules complete in this genome
* Glycolysis, core module involving three-carbon compounds (M00002)
* Gluconeogenesis, oxaloacetate => fructose-6P (M00003)
* Glycolysis (Embden-Meyerhof pathway), glucose => pyruvate (M00001)
* Pyruvate oxidation, pyruvate => acetyl-CoA (M00307)
